Predicted complex ASB6-CDC73-CTDP1-CTR9 and others
Organism: Homo sapiens
Complex Portal accession: CPX-20767

Components:
- SUPT5H (Transcription elongation factor SPT5, UniProt O00267)
- POLR2D (DNA-directed RNA polymerase II subunit RPB4, UniProt O15514)
- RECQL5 (ATP-dependent DNA helicase Q5, UniProt O94762)
- GTF2F2 (General transcription factor IIF subunit 2, UniProt P13984)
- POLR2C (DNA-directed RNA polymerase II subunit RPB3, UniProt P19387)
- POLR2A (DNA-directed RNA polymerase II subunit RPB1, UniProt P24928)
- LMO2 (Rhombotin-2, UniProt P25791)
- POLR2B (DNA-directed RNA polymerase II subunit RPB2, UniProt P30876)
- POLR2I (DNA-directed RNA polymerase II subunit RPB9, UniProt P36954)
- POLR2J (DNA-directed RNA polymerase II subunit RPB11-a, UniProt P52435)
- POLR2G (DNA-directed RNA polymerase II subunit RPB7, UniProt P62487)
- SUPT4H1 (Transcription elongation factor SPT4, UniProt P63272)
- ELOA (Elongin-A, UniProt Q14241)
- RPRD2 (Regulation of nuclear pre-mRNA domain-containing protein 2, UniProt Q5VT52)
- POLR2M (DNA-directed RNA polymerase II subunit GRINL1A, isoforms 4/5, UniProt Q6EEV4)
- CDC73 (Parafibromin, UniProt Q6P1J9)
- CTR9 (RNA polymerase-associated protein CTR9 homolog, UniProt Q6PD62)
- SUPT6H (Transcription elongation factor SPT6, UniProt Q7KZ85)
- RPAP2 (Putative RNA polymerase II subunit B1 CTD phosphatase RPAP2, UniProt Q8IXW5)
- PAF1 (RNA polymerase II-associated factor 1 homolog, UniProt Q8N7H5)
- LEO1 (RNA polymerase-associated protein LEO1, UniProt Q8WVC0)
- RPRD1A (Regulation of nuclear pre-mRNA domain-containing protein 1A, UniProt Q96P16)
- OR4K3 (Olfactory receptor 4K3, UniProt Q96R72)
- IWS1 (Protein IWS1 homolog, UniProt Q96ST2)
- POLR2J2 (DNA-directed RNA polymerase II subunit RPB11-b1, UniProt Q9GZM3)
- SKIC8 (Superkiller complex protein 8, UniProt Q9GZS3)
- RPRD1B (Regulation of nuclear pre-mRNA domain-containing protein 1B, UniProt Q9NQG5)
- ASB6 (Ankyrin repeat and SOCS box protein 6, UniProt Q9NWX5)
- CTDP1 (RNA polymerase II subunit A C-terminal domain phosphatase, UniProt Q9Y5B0)

hu.MAP: huMAP3_09843.1
Evidence: machine learning method evidence used in automatic assertion (ECO:0008004)